Tryptophan metabolism - Tomitella fengzijianii
KEGG pathway toy00380
Organism: Tomitella fengzijianii (Prokaryotes > Bacteria > Actinomycetota > Tomitella)
Projected from a reference pathway through KEGG orthologs, so not all of it need apply to this organism.
Class: Metabolism > Amino acid metabolism

## Reactions
3-Hydroxyanthranilate => 2-Amino-3-carboxymuconate semialdehyde. 3-Hydroxyanthranilate + Oxygen <=> 2-Amino-3-carboxymuconate semialdehyde (R02665, EC 1.13.11.6). Catalysed by 3-hydroxyanthranilate 3,4-dioxygenase: FO059_00315.
2-Amino-3-carboxymuconate semialdehyde => 2-Aminomuconate semialdehyde. 2-Amino-3-carboxymuconate semialdehyde <=> 2-Aminomuconate semialdehyde + CO2 (R04323, EC 4.1.1.45). Catalysed by aminocarboxymuconate-semialdehyde decarboxylase: FO059_00320.
2-Aminomuconate semialdehyde => 2-Aminomuconate. 2-Aminomuconate semialdehyde + NAD+ + H2O <=> 2-Aminomuconate + H+ + NADH (R03889, EC 1.2.1.32). Catalysed by aminomuconate-semialdehyde/2-hydroxymuconate-6-semialdehyde dehydrogenase: FO059_00300.
3-Hydroxyanthranilate => Cinnavalininate. 2 3-Hydroxyanthranilate + 4 Oxygen <=> Cinnavalininate + 2 Superoxide + 2 Hydrogen peroxide + 2 H+ (R02670, EC 1.11.1.6). Catalysed by catalase: FO059_00170, FO059_02535.
Indole-3-acetaldehyde => Indole-3-acetate. Indole-3-acetaldehyde + NAD+ + H2O <=> Indole-3-acetate + NADH + H+ (R02678, EC 1.2.1.3). Catalysed by aldehyde dehydrogenase (NAD+): FO059_07870, FO059_15730, FO059_16575.
(Indol-3-yl)acetamide => Indole-3-acetate. (Indol-3-yl)acetamide + H2O <=> Indole-3-acetate + Ammonia (R03096, EC 3.5.1.4). Catalysed by amidase: FO059_02920, FO059_05960, FO059_09535, FO059_12660.
2-Oxoadipate => Glutaryl-CoA. 2-Oxoadipate + CoA + NAD+ <=> Glutaryl-CoA + CO2 + NADH + H+ (R01933, EC 1.2.1.-). Catalysed by dihydrolipoyl dehydrogenase: lpdA (FO059_14475).
Glutaryl-CoA => Crotonoyl-CoA. Glutaryl-CoA + Electron-transferring flavoprotein <=> Crotonoyl-CoA + Reduced electron-transferring flavoprotein + CO2 (R02488, EC 1.3.8.6). Catalysed by glutaryl-CoA dehydrogenase: FO059_01160.
Crotonoyl-CoA => (S)-3-Hydroxybutanoyl-CoA. (S)-3-Hydroxybutanoyl-CoA <=> Crotonoyl-CoA + H2O (R03026, EC 4.2.1.17). Catalysed by enoyl-CoA hydratase: FO059_05635, FO059_10155, FO059_11090; 3-hydroxyacyl-CoA dehydrogenase / enoyl-CoA hydratase / 3-hydroxybutyryl-CoA epimerase: FO059_05905.
(S)-3-Hydroxybutanoyl-CoA => Acetoacetyl-CoA. (S)-3-Hydroxybutanoyl-CoA + NAD+ <=> Acetoacetyl-CoA + NADH + H+ (R01975, EC 1.1.1.35). Catalysed by 3-hydroxyacyl-CoA dehydrogenase / enoyl-CoA hydratase / 3-hydroxybutyryl-CoA epimerase: FO059_05905.
Acetoacetyl-CoA => Acetyl-CoA. 2 Acetyl-CoA <=> CoA + Acetoacetyl-CoA (R00238, EC 2.3.1.9). Catalysed by acetyl-CoA C-acetyltransferase: FO059_00675, FO059_04955, FO059_05900, FO059_06835, FO059_09515, FO059_11125, FO059_15645.
2-Aminomuconate => gamma-Oxalocrotonate. 2-Aminomuconate + H2O <=> gamma-Oxalocrotonate + Ammonia (R03887, EC 3.5.99.5). Catalysed by 2-aminomuconate deaminase: FO059_00310.
5-Hydroxyindoleacetaldehyde => 5-Hydroxyindoleacetate. 5-Hydroxyindoleacetaldehyde + NAD+ + H2O <=> 5-Hydroxyindoleacetate + H+ + NADH (R04903, EC 1.2.1.3). Catalysed by aldehyde dehydrogenase (NAD+): FO059_07870, FO059_15730, FO059_16575.
